L-arginine degradation via ADI pathway in Amycolatopsis sulphurea

Class: Amino-acid degradation. Proteins placed by automatic annotation (unreviewed entries).

Sub-pathway: carbamoyl phosphate from L-arginine
Step 1 of 2: arginine deiminase (EC 3.5.3.6). Genes: arcA (ATK36_3246, A0A2A9FC90)
  L-arginine + H2O = L-citrulline + NH4(+) [RHEA:19597]
